Path2Models BMID000000142018: Glycosaminoglycan degradation
Organism: Hydra magnipapillata
7 reactions and 9 genes.
The model assigns no subsystems; reactions are grouped by the KEGG pathway of their KEGG reaction, so a group may be only a fragment of its pathway. Arrows are two-way because the pipeline did not curate directions.

- H2O + MNXM9338 ⇌ MNXM7904 + D-galactopyranose in the intracellular. R07807_c (EC 3.2.1.23), encoded by 100197858 or 100206696.
- H2O + MNXM7904 ⇌ N-acetyl-D-galactosamine + MNXM9325 in the intracellular. R07810_c (EC 3.2.1.52), encoded by 100205795 or 100207986.
- H2O + MNXM9280 ⇌ N-acetyl-D-galactosamine + MNXM9325 in the intracellular. R07809_c (EC 3.2.1.52), encoded by 100205795 or 100207986.
- CoA + MNXM9324 ⇌ acetyl-CoA(4-) + MNXM9287 in the intracellular. acetyl_CoA_heparan_alpha_D_glucosaminide_N_acetyltransferase (EC 2.3.1.78), encoded by 100199128.
- H2O + MNXM9324 ⇌ N-acetyl-D-glucosamine + MNXM9329 in the intracellular. R07816_c (EC 3.2.1.50), encoded by 100203286.
- H2O + MNXM9339 ⇌ D-glucopyranuronate + MNXM9322 in the intracellular. MNXR17580_i (EC 3.2.1.31), encoded by 100200074.
- H2O + Heparan sulfate ⇌ MNXM9267 + Heparan sulfate in the intracellular. MNXR36465_i (EC 3.2.1.-, 3.2.1.166), encoded by 100206726 or 100212115.

Genes: 100206726, 100212115, 100197858, 100206696, 100199128, 100205795, 100207986, 100203286, 100200074